A KEGG organism pathway
Organism: Pseudocitrobacter corydidari (Prokaryotes > Bacteria > Enterobacteria > Pseudocitrobacter)
Derived from the reference map by orthology, which does not show that the pathway is active here.

## Genes
  sbcB (G163CM_06070): Exodeoxyribonuclease I [K01141; EC 3.1.11.1]
  ligA (G163CM_02200): DNA ligase [K01972; EC 6.5.1.2]
  ligB (G163CM_36850): DNA ligase B [K01972; EC 6.5.1.2]
  dnaE (G163CM_27150): DNA polymerase III subunit alpha [K02337; EC 2.7.7.7]
  dnaN (G163CM_35480): Beta sliding clamp [K02338; EC 2.7.7.7]
  holC (G163CM_30260): DNA polymerase III subunit chi [K02339; EC 2.7.7.7]
  holA (G163CM_21990): DNA polymerase III subunit delta [K02340; EC 2.7.7.7]
  holB (G163CM_16220): DNA polymerase III subunit delta' [K02341; EC 2.7.7.7]
  dnaQ (G163CM_26830): DNA polymerase III subunit epsilon [K02342; EC 2.7.7.7]
  dnaX (G163CM_23600): DNA polymerase III subunit tau [K02343; EC 2.7.7.7]
  holD (G163CM_29480): DNA polymerase III subunit psi [K02344; EC 2.7.7.7]
  holE (G163CM_08250): DNA polymerase III subunit theta [K02345; EC 2.7.7.7]
  ssb (G163CM_32520): Single-stranded DNA-binding protein [K03111]
  mutS (G163CM_45920): DNA mismatch repair protein MutS [K03555]
  mutL (G163CM_31250): DNA mismatch repair protein MutL [K03572]
  mutH (G163CM_45140): DNA mismatch repair protein MutH [K03573]
  xseA (G163CM_01550): Exodeoxyribonuclease 7 large subunit [K03601; EC 3.1.11.6]
  xseB (G163CM_24390): Exodeoxyribonuclease 7 small subunit [K03602; EC 3.1.11.6]
  uvrD (G163CM_33920): DNA helicase II [K03657; EC 5.6.2.4]
  dam (G163CM_39350): DNA adenine methylase [K06223; EC 2.1.1.72]
  recJ (G163CM_44420): Single-stranded-DNA-specific exonuclease RecJ [K07462; EC 3.1.-.-]
  exoX (G163CM_08230): Exodeoxyribonuclease 10 [K10857; EC 3.1.11.-]

This pathway is Mismatch repair - Pseudocitrobacter corydidari.
KEGG pathway psgc03430
Class: Genetic Information Processing > Replication and repair
